Enzyme classification > EC_3 hydrolases > EC_3.6 hydrolase acting on acid anhydride
Oryza alta, MapMan bin assignment (PLAZA 5.0)

Identifier: 50.3.6
Parent bin: Enzyme classification > EC_3 hydrolases

Genes assigned to this bin (53):
GWHGAZTO004349, GWHGAZTO005127, GWHGAZTO008846, GWHGAZTO010217, GWHGAZTO010219, GWHGAZTO010246, GWHGAZTO010248, GWHGAZTO011358, GWHGAZTO011579, GWHGAZTO013444, GWHGAZTO013446, GWHGAZTO013470, GWHGAZTO013471, GWHGAZTO014159, GWHGAZTO018470, GWHGAZTO023773, GWHGAZTO023940, GWHGAZTO028997, GWHGAZTO029919, GWHGAZTO030474, GWHGAZTO035263, GWHGAZTO036741, GWHGAZTO036860, GWHGAZTO037926, GWHGAZTO040020,
GWHGAZTO049745, GWHGAZTO050256, GWHGAZTO056685, GWHGAZTO057461, GWHGAZTO057950, GWHGAZTO061211, GWHGAZTO062455, GWHGAZTO062456, GWHGAZTO063469, GWHGAZTO063659, GWHGAZTO065429, GWHGAZTO066047, GWHGAZTO070035, GWHGAZTO073962, GWHGAZTO074014, GWHGAZTO078651, GWHGAZTO079612, GWHGAZTO080141, GWHGAZTO081250, GWHGAZTO084183, GWHGAZTO084185, GWHGAZTO085649, GWHGAZTO085747, GWHGAZTO086754, GWHGAZTO093095,
GWHGAZTO093137, GWHGAZTO095254, GWHGAZTO096319
